ecModel_batch_improved (Yeast-Species-GEMs, ec_Kluyveromyces_marxianus_GEM): Reactions with no subsystem (part 5 of 18)
Organism: Kluyveromyces marxianus
3448 reactions and 616 genes.

reaction | equation | compartment | EC | gene rule | PMID
cardiolipin (1-18:1, 2-18:1, 3-18:1, 4-16:1) [mitochondrial membrane] SLIME rxn | cardiolipin (1-18:1, 2-18:1, 3-18:1, 4-16:1) [mitochondrial membrane] => 1.42997 cardiolipin backbone [mitochondrial membrane] + 0.254413 C16:1 chain [cytoplasm] + 0.8474 C18:1 chain [cytoplasm] | several | - | - | -
cardiolipin (1-18:1, 2-18:1, 3-16:0, 4-18:1) [mitochondrial membrane] SLIME rxn | cardiolipin (1-18:1, 2-18:1, 3-16:0, 4-18:1) [mitochondrial membrane] => 1.434 cardiolipin backbone [mitochondrial membrane] + 0.256429 C16:0 chain [cytoplasm] + 0.8474 C18:1 chain [cytoplasm] | several | - | - | -
cardiolipin (1-18:1, 2-18:1, 3-16:1, 4-18:1) [mitochondrial membrane] SLIME rxn | cardiolipin (1-18:1, 2-18:1, 3-16:1, 4-18:1) [mitochondrial membrane] => 1.42997 cardiolipin backbone [mitochondrial membrane] + 0.254413 C16:1 chain [cytoplasm] + 0.8474 C18:1 chain [cytoplasm] | several | - | - | -
cardiolipin (1-16:0, 2-16:1, 3-18:1, 4-18:1) [mitochondrial membrane] SLIME rxn | cardiolipin (1-16:0, 2-16:1, 3-18:1, 4-18:1) [mitochondrial membrane] => 1.40393 cardiolipin backbone [mitochondrial membrane] + 0.256429 C16:0 chain [cytoplasm] + 0.254413 C16:1 chain [cytoplasm] + 0.564934 C18:1 chain [cytoplasm] | several | - | - | -
cardiolipin (1-16:1, 2-16:1, 3-18:1, 4-18:1) [mitochondrial membrane] SLIME rxn | cardiolipin (1-16:1, 2-16:1, 3-18:1, 4-18:1) [mitochondrial membrane] => 1.40191 cardiolipin backbone [mitochondrial membrane] + 0.508826 C16:1 chain [cytoplasm] + 0.564934 C18:1 chain [cytoplasm] | several | - | - | -
cardiolipin (1-18:0, 2-16:1, 3-18:1, 4-18:1) [mitochondrial membrane] SLIME rxn | cardiolipin (1-18:0, 2-16:1, 3-18:1, 4-18:1) [mitochondrial membrane] => 1.43198 cardiolipin backbone [mitochondrial membrane] + 0.254413 C16:1 chain [cytoplasm] + 0.284483 C18:0 chain [cytoplasm] + 0.564934 C18:1 chain [cytoplasm] | several | - | - | -
cardiolipin (1-18:1, 2-16:1, 3-18:1, 4-18:1) [mitochondrial membrane] SLIME rxn | cardiolipin (1-18:1, 2-16:1, 3-18:1, 4-18:1) [mitochondrial membrane] => 1.42997 cardiolipin backbone [mitochondrial membrane] + 0.254413 C16:1 chain [cytoplasm] + 0.8474 C18:1 chain [cytoplasm] | several | - | - | -
cardiolipin (1-16:0, 2-18:1, 3-18:1, 4-18:1) [mitochondrial membrane] SLIME rxn | cardiolipin (1-16:0, 2-18:1, 3-18:1, 4-18:1) [mitochondrial membrane] => 1.43198 cardiolipin backbone [mitochondrial membrane] + 0.256429 C16:0 chain [cytoplasm] + 0.8474 C18:1 chain [cytoplasm] | several | - | - | -
cardiolipin (1-16:1, 2-18:1, 3-18:1, 4-18:1) [mitochondrial membrane] SLIME rxn | cardiolipin (1-16:1, 2-18:1, 3-18:1, 4-18:1) [mitochondrial membrane] => 1.42997 cardiolipin backbone [mitochondrial membrane] + 0.254413 C16:1 chain [cytoplasm] + 0.8474 C18:1 chain [cytoplasm] | several | - | - | -
5-oxo-L-proline amidohydrolase (ATP-hydrolysing) | ATP + 2 H2O + 5-oxo-L-proline => ADP + H+ + L-glutamate + phosphate | cytoplasm | 3.5.2.9 | W0TB42_KLUMD or W0T8T1_KLUMD or W0T6A2_KLUMD | -
ATP:alpha-D-galactose 1-phosphotransferase | ATP + alpha-D-Galactose => ADP + alpha-D-galactose 1-phosphate + H+ | cytoplasm | - | W0T7N1_KLUMD | -
Sodium transport ATPase 5 (EC 3.6.3.7) | ATP [cytoplasm] + H2O [cytoplasm] + sodium [cytoplasm] => ADP [cytoplasm] + H+ [cytoplasm] + phosphate [cytoplasm] + sodium [extracellular] | several | 3.6.3.7 | W0TBM6_KLUMD | -
nitric oxide, NADPH2:oxygen oxidoreductase | NADH + 2 oxygen + 2 nitric oxide => H+ + NAD + 2 nitrate | cytoplasm | 1.14.12.17 | W0TB73_KLUMD | -
nitrate transport via diffusion (extracellular to periplasm) | nitrate [cytoplasm] => nitrate [extracellular] | several | - | - | -
nitrate transport via diffusion (extracellular to periplasm) (reversible) | nitrate [extracellular] => nitrate [cytoplasm] | several | - | - | -
Flavohemoprotein (EC 1.14.12.17) (Flavohemoglobin) (Hemoglobin-like protein) (Nitric oxide dioxygenase) (NO oxygenase) (NOD) | NADPH + 2 oxygen + 2 nitric oxide => H+ + NADP(+) + 2 nitrate | cytoplasm | 1.14.12.17 | W0TB73_KLUMD | -
Putative lipoate-protein ligase A (EC 6.3.1.20) (Altered inheritance rate of mitochondria protein 22) | ATP + H+ + (R)-Lipoate => diphosphate + Lipoyl-AMP | cytoplasm | 6.3.1.20 | W0TF59_KLUMD | -
[lipoyl-carrier protein]-L-lysine:lipoate ligase (AMP-forming) | ATP + (R)-Lipoate + Apoprotein => AMP + diphosphate + Protein N6-(lipoyl)lysine | cytoplasm | 6.3.1.20 | W0TF59_KLUMD | -
diphthine:ammonia ligase (AMP-forming) | ammonium + ATP + Peptide diphthine => AMP + diphosphate + H+ + Peptide diphthamide | cytoplasm | 6.3.1.14 | W0TDM6_KLUMD | -
ATP:D-fructose-6-phosphate 2-phosphotransferase | ATP + beta-D-Fructose 6-phosphate => ADP + beta-D-fructose 2,6-bisphosphate + H+ | cytoplasm | 2.7.1.105, 3.1.3.46 | W0TB58_KLUMD | -
Putative esterase YMR210W (EC 3.1.1.-) | H2O + 1-oleoyl-sn-glycerol => glycerol + H+ + oleate | cytoplasm | 3.1.1.- | W0TFP7_KLUMD | -
glycerol transport via channel | glycerol [cytoplasm] => glycerol [extracellular] | several | - | W0TGF1_KLUMD | -
glycerol transport | glycerol [extracellular] + H+ [extracellular] => glycerol [cytoplasm] + H+ [cytoplasm] | several | - | W0TF87_KLUMD or W0TDC5_KLUMD | -
glycerol transport, lipid particle-cytoplasm (reversible) | glycerol [cytoplasm] => glycerol [lipid particle] | several | - | - | -
glycerol transport, lipid particle-cytoplasm | glycerol [lipid particle] => glycerol [cytoplasm] | several | - | - | -
oleate [cytoplasm] SLIME rxn | oleate => 0.281459 fatty acid backbone + 0.282467 C18:1 chain | cytoplasm | - | - | -
lipid backbone pseudoreaction | 0.0218472 1-phosphatidyl-1D-myo-inositol backbone + 0.0840428 ergosterol + 0.0215168 ergosterol ester backbone + 0.00467939 fatty acid backbone + 0.0188137 phosphatidyl-L-serine backbone + 0.0815139 phosphatidylcholine backbone + 0.0219072 phosphatidylethanolamine backbone + 0.021679 triglyceride backbone => lipid backbone | cytoplasm | - | - | -
octadecenoate (n-C18:1) transport, cytoplasm-peroxisome | oleate [cytoplasm] => oleate [peroxisome] | several | - | W0TA93_KLUMD and W0T760_KLUMD | -
octadecenoate (n-C18:1) transport, cytoplasm-peroxisome (reversible) | oleate [peroxisome] => oleate [cytoplasm] | several | - | W0TA93_KLUMD and W0T760_KLUMD | -
oleate transport, cytoplasm-ER membrane | oleate [cytoplasm] => oleate [endoplasmic reticulum membrane] | several | - | - | -
oleate transport, cytoplasm-ER membrane (reversible) | oleate [endoplasmic reticulum membrane] => oleate [cytoplasm] | several | - | - | -
octadecenoate (n-C18:1) transport, cytoplasm-lipid particle | oleate [cytoplasm] => oleate [lipid particle] | several | - | - | -
octadecenoate (n-C18:1) transport, cytoplasm-lipid particle (reversible) | oleate [lipid particle] => oleate [cytoplasm] | several | - | - | -
oleate transport | oleate [cytoplasm] => oleate [mitochondrion] | several | - | - | -
oleate transport (reversible) | oleate [mitochondrion] => oleate [cytoplasm] | several | - | - | -
octadecenoate (n-C18:1) transport (reversible) | oleate [cytoplasm] => oleate [extracellular] | several | - | - | -
octadecenoate (n-C18:1) transport | oleate [extracellular] => oleate [cytoplasm] | several | - | - | -
oleate transport, cell envelope-cytoplasm (reversible) | oleate [cytoplasm] => oleate [cell envelope] | several | - | - | -
oleate transport, cell envelope-cytoplasm | oleate [cell envelope] => oleate [cytoplasm] | several | - | - | -
Iron sulfur cluster assembly protein 2, mitochondrial (Iron sulfur cluster scaffold protein 2) | S-sulfanyl-[L-cysteine desulfurase] + [disordered-form [Fe-S] cluster scaffold protein] => S-sulfanyl-[cysteine desulfurase]-[disordered-form scaffold protein] complex | mitochondrion | - | W0TAX5_KLUMD | -
Maltodextrin glucosidase (maltotriose) | H2O + alpha-maltotriose => D-glucose + maltose | extracellular | 3.2.1.20 | - | -
Pyrophosphate transport in via proton symport | 2 H+ [extracellular] + diphosphate [extracellular] => diphosphate [cytoplasm] + 2 H+ [cytoplasm] | several | - | - | -
AMP transport in/out via proton symport | H+ [extracellular] + AMP [extracellular] => AMP [cytoplasm] + H+ [cytoplasm] | several | - | - | -
CMP transport in/out via proton symport | H+ [extracellular] + CMP [extracellular] => CMP [cytoplasm] + H+ [cytoplasm] | several | - | - | -
R06790 | H+ + phenylacetic acid => 4-hydroxyphenyl acetate | cytoplasm | - | - | -
Dihydroxy-acid dehydratase, mitochondrial | 3-methyl-2-oxobutanoate => 3-hydroxy-3-methyl-2-oxobutanoate | cytoplasm | - | - | -
Ketol-acid reductoisomerase, mitochondrial | NADPH + 2-acetyllactic acid => H+ + NADP(+) + 3-hydroxy-3-methyl-2-oxobutanoate | cytoplasm | - | - | -
stachyose synthase | sucrose + stachyose => 2 raffinose | cytoplasm | 2.4.1.- | - | -
phosphate transport | phosphate [cytoplasm] => phosphate [Golgi] | several | - | - | -
UDP transport | UDP [cytoplasm] => UDP [Golgi] | several | - | - | -
UDP transport | UDP [cytoplasm] => UDP [nucleus] | several | - | - | -
ATP transport | ATP [cytoplasm] + ADP [vacuole] => ADP [cytoplasm] + ATP [vacuole] | several | 2.7.4.6 | - | -
ATP transport | ATP [cytoplasm] + ADP [endoplasmic reticulum membrane] => ADP [cytoplasm] + ATP [endoplasmic reticulum membrane] | several | 2.7.4.6 | - | -
Agmatine amidinohydrolase | H2O + agmatine => putrescine + urea | cytoplasm | 3.5.3.11 | W0TI98_KLUMD or W0TBJ8_KLUMD | -
putrescine excretion | putrescine [cytoplasm] => putrescine [extracellular] | several | - | W0T4N3_KLUMD | - Closed in the default model.
putrescine transport | H+ [cytoplasm] + putrescine [extracellular] => H+ [extracellular] + putrescine [cytoplasm] | several | - | W0T9M2_KLUMD or W0TBP9_KLUMD | -
putrescine transport | H+ [vacuole] + putrescine [cytoplasm] => H+ [cytoplasm] + putrescine [vacuole] | several | - | W0T9M2_KLUMD or W0TBP9_KLUMD | -
putrescine transport (reversible) | H+ [cytoplasm] + putrescine [vacuole] => H+ [vacuole] + putrescine [cytoplasm] | several | - | W0T9M2_KLUMD or W0TBP9_KLUMD | -
putrescine transport (reversible) | H+ [extracellular] + putrescine [cytoplasm] => H+ [cytoplasm] + putrescine [extracellular] | several | - | W0T9M2_KLUMD or W0TBP9_KLUMD | -
urea transport (reversible) | 2 H+ [cytoplasm] + urea [cytoplasm] => 2 H+ [extracellular] + urea [extracellular] | several | - | W0T853_KLUMD | -
urea transport | 2 H+ [extracellular] + urea [extracellular] => 2 H+ [cytoplasm] + urea [cytoplasm] | several | - | W0T853_KLUMD | -
Estrone 3-sulfate sulfohydrolase | H2O + estrone 3-sulfate => H+ + sulphate + estrone | cytoplasm | 3.1.6.1, 3.1.6.2 | W0TI47_KLUMD or W0TCF7_KLUMD | -
sarcosine:oxygen oxidoreductase (demethylating) | H2O + oxygen + sarcosine => formaldehyde + hydrogen peroxide + L-glycine | cytoplasm | 1.5.3.1 | W0TAQ2_KLUMD | -
D-Aspartate:oxygen oxidoreductase (deaminating) | H2O + oxygen + D-aspartate => ammonium + hydrogen peroxide + oxaloacetate | cytoplasm | 1.4.3.1, 1.4.3.15 | W0T957_KLUMD | -
4-Guanidinobutanoate amidinohydrolase | 4-guanidinobutanoic acid + H2O => gamma-aminobutyrate + urea | cytoplasm | 3.5.3.7 | W0TI98_KLUMD or W0TBJ8_KLUMD | -
MNXR100447 | ATP [cytoplasm] + glutathione [extracellular] + H2O [cytoplasm] => ADP [cytoplasm] + glutathione [cytoplasm] + H+ [cytoplasm] + phosphate [cytoplasm] | several | - | W0TB82_KLUMD | -
R06758 | oxygen + 3-dimethylallyl-4-hydroxyphenylpyruvate => CO2 + 3-Dimethylallyl-4-hydroxymandelic acid | cytoplasm | - | W0T9B3_KLUMD | -
MNXR103101 | FADH2 + acryloyl-CoA => FAD + H+ + propionyl-CoA | cytoplasm | 1.14.13.7 | W0TDA3_KLUMD | -
C-3 sterol keto reductase (4-methylzymosterol) | 3-dehydro-4-methylzymosterol + H+ + NADPH => 4alpha-methylzymosterol + NADP(+) | cytoplasm | 1.1.1.270 | W0TBJ0_KLUMD | -
C-3 sterol keto reductase (zymosterol) | H+ + NADPH + zymosterol intermediate 2 => NADP(+) + zymosterol | cytoplasm | 1.1.1.270 | W0TBJ0_KLUMD | -
zymosterol transport, cytoplasm-ER membrane | zymosterol [cytoplasm] => zymosterol [endoplasmic reticulum membrane] | several | - | - | -
zymosterol transport, ER membrane-lipid particle | zymosterol [endoplasmic reticulum membrane] => zymosterol [lipid particle] | several | - | - | -
zymosterol transport, ER membrane-lipid particle (reversible) | zymosterol [lipid particle] => zymosterol [endoplasmic reticulum membrane] | several | - | - | -
zymosterol transport, cytoplasm-ER membrane (reversible) | zymosterol [endoplasmic reticulum membrane] => zymosterol [cytoplasm] | several | - | - | -
zymosterol transport (reversible) | zymosterol [cytoplasm] => zymosterol [cell envelope] | several | - | W0T9C6_KLUMD or W0T3V0_KLUMD or W0TDS2_KLUMD or W0T4E3_KLUMD | -
zymosterol transport | zymosterol [cell envelope] => zymosterol [cytoplasm] | several | - | W0T9C6_KLUMD or W0T3V0_KLUMD or W0TDS2_KLUMD or W0T4E3_KLUMD | -
zymosterol transport (reversible) | zymosterol [cell envelope] => zymosterol [extracellular] | several | - | W0T9C6_KLUMD or W0T3V0_KLUMD or W0TDS2_KLUMD or W0T4E3_KLUMD | -
zymosterol transport | zymosterol [extracellular] => zymosterol [cell envelope] | several | - | W0T9C6_KLUMD or W0T3V0_KLUMD or W0TDS2_KLUMD or W0T4E3_KLUMD | -
MNXR115392 | H2O + inulin => 2 D-fructose | extracellular | 3.2.1.7 | W0T408_KLUMD | -
nitrite transport via diffusion (extracellular to periplasm) | Nitrite [extracellular] => Nitrite [cytoplasm] | several | - | - | -
ADP/ATP transporter (reversible) | ADP [mitochondrion] + ATP [cytoplasm] => ADP [cytoplasm] + ATP [mitochondrion] | several | - | W0TEY4_KLUMD | -
ammonia transport (reversible) | ammonium [cytoplasm] => ammonium [extracellular] | several | - | W0T6L0_KLUMD or W0TER2_KLUMD or W0TAU9_KLUMD | -
phosphate transport (reversible) | H+ [cytoplasm] + phosphate [cytoplasm] => H+ [extracellular] + phosphate [extracellular] | several | - | W0TG19_KLUMD or W0TDZ4_KLUMD or W0T2I1_KLUMD or W0TH03_KLUMD | -
sodium proton antiporter (reversible) | H+ [cytoplasm] + sodium [extracellular] => H+ [extracellular] + sodium [cytoplasm] | several | - | W0TEQ3_KLUMD or W0TCL1_KLUMD | -
water diffusion (reversible) | H2O [cytoplasm] => H2O [extracellular] | several | - | W0T9A8_KLUMD | -
ADP transport (reversible) | ADP [nucleus] => ADP [cytoplasm] | several | - | - | -
ADP transport (reversible) | ADP [endoplasmic reticulum] => ADP [cytoplasm] | several | - | - | -
AMP transport (reversible) | AMP [cytoplasm] => AMP [nucleus] | several | - | - | -
ATP diffusion (reversible) | ATP [nucleus] => ATP [cytoplasm] | several | - | - | -
ATP transport (reversible) | ATP [endoplasmic reticulum] => ATP [cytoplasm] | several | - | - | -
CO2 transport (reversible) | CO2 [endoplasmic reticulum] => CO2 [cytoplasm] | several | - | - | -
CO2 transport (reversible) | CO2 [cytoplasm] => CO2 [nucleus] | several | - | - | -
CO2 transport (reversible) | CO2 [peroxisome] => CO2 [cytoplasm] | several | - | - | -
CO2 transport (reversible) | CO2 [mitochondrion] => CO2 [cytoplasm] | several | - | - | -
CO2 transport (reversible) | CO2 [extracellular] => CO2 [cytoplasm] | several | - | - | -
coenzyme A transport (reversible) | CoA [endoplasmic reticulum] => CoA [cytoplasm] | several | - | - | -
coenzyme A transport (reversible) | CoA [nucleus] => CoA [cytoplasm] | several | - | - | -
coenzyme A transport (reversible) | CoA [cytoplasm] => CoA [peroxisome] | several | - | - | -
diphosphate transport (reversible) | diphosphate [peroxisome] => diphosphate [cytoplasm] | several | - | - | -
GDP transport (reversible) | GDP [cytoplasm] => GDP [Golgi] | several | - | - | -
GDP transport (reversible) | GDP [nucleus] => GDP [cytoplasm] | several | - | - | -
H+ diffusion (reversible) | H+ [endoplasmic reticulum] => H+ [cytoplasm] | several | - | - | -
H+ diffusion (reversible) | H+ [Golgi] => H+ [cytoplasm] | several | - | - | -
H+ diffusion (reversible) | H+ [lipid particle] => H+ [cytoplasm] | several | - | - | -
H+ diffusion (reversible) | H+ [nucleus] => H+ [cytoplasm] | several | - | - | -
H+ diffusion (reversible) | H+ [peroxisome] => H+ [cytoplasm] | several | - | - | -
H+ diffusion (reversible) | H+ [vacuole] => H+ [cytoplasm] | several | - | - | -
hydrogen peroxide transport (reversible) | hydrogen peroxide [nucleus] => hydrogen peroxide [cytoplasm] | several | - | - | -
NADPH transport (reversible) | NADPH [endoplasmic reticulum] => NADPH [cytoplasm] | several | - | - | -
NH3 transport (reversible) | ammonium [mitochondrion] => ammonium [cytoplasm] | several | - | - | -
O2 transport (reversible) | oxygen [endoplasmic reticulum] => oxygen [cytoplasm] | several | - | - | -
O2 transport (reversible) | oxygen [mitochondrion] => oxygen [cytoplasm] | several | - | - | -
O2 transport (reversible) | oxygen [cytoplasm] => oxygen [extracellular] | several | - | - | -
O2 transport (reversible) | oxygen [peroxisome] => oxygen [cytoplasm] | several | - | - | -
phosphate transport (reversible) | phosphate [vacuole] => phosphate [cytoplasm] | several | - | W0TG19_KLUMD or W0T2I1_KLUMD | -
pyrophosphate transport (reversible) | diphosphate [mitochondrion] => diphosphate [cytoplasm] | several | - | - | -
water diffusion (reversible) | H2O [endoplasmic reticulum] => H2O [cytoplasm] | several | - | W0T9A8_KLUMD | -
water diffusion (reversible) | H2O [Golgi] => H2O [cytoplasm] | several | - | - | -
water diffusion (reversible) | H2O [mitochondrion] => H2O [cytoplasm] | several | - | - | -
water diffusion (reversible) | H2O [nucleus] => H2O [cytoplasm] | several | - | - | -
water diffusion (reversible) | H2O [peroxisome] => H2O [cytoplasm] | several | - | - | -
water diffusion (reversible) | H2O [vacuole] => H2O [cytoplasm] | several | - | - | -
coenzyme A: cytoplasm to LP (reversible) | CoA [lipid particle] => CoA [cytoplasm] | several | - | - | -
H+ transport, cytoplasm-ER membrane (reversible) | H+ [endoplasmic reticulum membrane] => H+ [cytoplasm] | several | - | - | -
H2O transport, cytoplasm-ER membrane (reversible) | H2O [endoplasmic reticulum membrane] => H2O [cytoplasm] | several | - | W0T9A8_KLUMD | -
CO2 transport, cytoplasm-ER membrane (reversible) | CO2 [endoplasmic reticulum membrane] => CO2 [cytoplasm] | several | - | - | -
coenzyme A transport, cytoplasm-ER membrane (reversible) | CoA [endoplasmic reticulum membrane] => CoA [cytoplasm] | several | - | - | -
NADPH transport, cytoplasm-ER membrane (reversible) | NADPH [endoplasmic reticulum membrane] => NADPH [cytoplasm] | several | - | - | -
O2 transport, cytoplasm-ER membrane (reversible) | oxygen [endoplasmic reticulum membrane] => oxygen [cytoplasm] | several | - | - | -
NADH transport, cytoplasm-ER membrane (reversible) | NADH [endoplasmic reticulum membrane] => NADH [cytoplasm] | several | - | - | -
NAD transport, cytoplasm-ER membrane (reversible) | NAD [endoplasmic reticulum membrane] => NAD [cytoplasm] | several | - | - | -
diphosphate transport, cytoplasm-ER membrane (reversible) | diphosphate [endoplasmic reticulum membrane] => diphosphate [cytoplasm] | several | - | - | -
phosphate transport, cytoplasm-ER membrane (reversible) | phosphate [endoplasmic reticulum membrane] => phosphate [cytoplasm] | several | - | - | -
CMP transport, cytoplasm-ER membrane (reversible) | CMP [endoplasmic reticulum membrane] => CMP [cytoplasm] | several | - | - | -
ATP transport, cytoplasm-ER membrane (reversible) | ATP [endoplasmic reticulum membrane] => ATP [cytoplasm] | several | - | - | -
AMP transport, cytoplasm-ER membrane (reversible) | AMP [endoplasmic reticulum membrane] => AMP [cytoplasm] | several | - | - | -
NADPH transport, cytoplasm-lipid particle (reversible) | NADPH [lipid particle] => NADPH [cytoplasm] | several | - | - | -
ATP transport, cytoplasm-lipid particle (reversible) | ATP [lipid particle] => ATP [cytoplasm] | several | - | - | -
AMP transport, cytoplasm-lipid particle (reversible) | AMP [lipid particle] => AMP [cytoplasm] | several | - | - | -
diphosphate transport, cytoplasm-lipid particle (reversible) | diphosphate [lipid particle] => diphosphate [cytoplasm] | several | - | - | -
H2O transport, cytoplasm-lipid particle (reversible) | H2O [lipid particle] => H2O [cytoplasm] | several | - | - | -
ATP transport, cytoplasm-cell envelope (reversible) | ATP [cell envelope] => ATP [cytoplasm] | several | - | - | -
ADP transport, cytoplasm-cell envelope (reversible) | ADP [cell envelope] => ADP [cytoplasm] | several | - | - | -
H+ transport, cytoplasm-cell envelope (reversible) | H+ [cell envelope] => H+ [cytoplasm] | several | - | - | -
H2O transport, cytoplasm-cell envelope (reversible) | H2O [cell envelope] => H2O [cytoplasm] | several | - | W0T9A8_KLUMD | -
phosphate transport, cytoplasm-cell envelope (reversible) | phosphate [cell envelope] => phosphate [cytoplasm] | several | - | W0TG19_KLUMD or W0T2I1_KLUMD or W0TH03_KLUMD | -
H2O transport, cytoplasm-vacuolar membrane (reversible) | H2O [vacuolar membrane] => H2O [cytoplasm] | several | - | - | -
phosphate transport, cytoplasm-vacuolar membrane (reversible) | phosphate [vacuolar membrane] => phosphate [cytoplasm] | several | - | W0TG19_KLUMD or W0T2I1_KLUMD | -
H+ transport, cytoplasm-vacuolar membrane (reversible) | H+ [vacuolar membrane] => H+ [cytoplasm] | several | - | - | -
ATP transport, cytoplasm-vacuolar membrane (reversible) | ATP [vacuolar membrane] => ATP [cytoplasm] | several | - | - | -
ADP transport, cytoplasm-vacuolar membrane (reversible) | ADP [vacuolar membrane] => ADP [cytoplasm] | several | - | - | -
carbon dioxide transport, cytoplasm-vacuolar membrane (reversible) | CO2 [vacuolar membrane] => CO2 [cytoplasm] | several | - | - | -
H2O transport, cytoplasm-Golgi membrane (reversible) | H2O [Golgi membrane] => H2O [cytoplasm] | several | - | - | -
phosphate transport, cytoplasm-Golgi membrane (reversible) | phosphate [Golgi membrane] => phosphate [cytoplasm] | several | - | - | -
H+ transport, cytoplasm-Golgi membrane (reversible) | H+ [Golgi membrane] => H+ [cytoplasm] | several | - | - | -
carbon dioxide transport, cytoplasm-Golgi membrane (reversible) | CO2 [Golgi membrane] => CO2 [cytoplasm] | several | - | - | -
ATP transport, cytoplasm-Golgi membrane (reversible) | ATP [Golgi membrane] => ATP [cytoplasm] | several | - | - | -
ADP transport, cytoplasm-Golgi membrane (reversible) | ADP [Golgi membrane] => ADP [cytoplasm] | several | - | - | -
H2O transport, cytoplasm-mitochondrial membrane (reversible) | H2O [mitochondrial membrane] => H2O [cytoplasm] | several | - | - | -
carbon dioxide transport, cytoplasm-mitochondrial membrane (reversible) | CO2 [mitochondrial membrane] => CO2 [cytoplasm] | several | - | - | -
coenzyme A transport, mitochondrial membrane-cytoplasm (reversible) | CoA [cytoplasm] => CoA [mitochondrial membrane] | several | - | W0THM0_KLUMD | -
H+ transport, mitochondrion-mitochondrial membrane (reversible) | H+ [mitochondrial membrane] => H+ [mitochondrion] | several | - | - | -
CMP transport, mitochondrion-mitochondrial membrane (reversible) | CMP [mitochondrial membrane] => CMP [mitochondrion] | several | - | W0T4S0_KLUMD | -
phosphate transport, mitochondrion-mitochondrial membrane (reversible) | phosphate [mitochondrial membrane] => phosphate [mitochondrion] | several | - | W0T7F3_KLUMD | -
diphosphate transport, mitochondrion-mitochondrial membrane (reversible) | diphosphate [mitochondrial membrane] => diphosphate [mitochondrion] | several | - | - | -
Pyrophosphate transport in via proton symport (reversible) | diphosphate [cytoplasm] + 2 H+ [cytoplasm] => 2 H+ [extracellular] + diphosphate [extracellular] | several | - | - | -
AMP transport in/out via proton symport (reversible) | AMP [cytoplasm] + H+ [cytoplasm] => H+ [extracellular] + AMP [extracellular] | several | - | - | -
CMP transport in/out via proton symport (reversible) | CMP [cytoplasm] + H+ [cytoplasm] => H+ [extracellular] + CMP [extracellular] | several | - | - | -
phosphate transport (reversible) | phosphate [Golgi] => phosphate [cytoplasm] | several | - | - | -
UDP transport (reversible) | UDP [Golgi] => UDP [cytoplasm] | several | - | - | -
UDP transport (reversible) | UDP [nucleus] => UDP [cytoplasm] | several | - | - | -
ATP transport (reversible) | ADP [cytoplasm] + ATP [vacuole] => ATP [cytoplasm] + ADP [vacuole] | several | 2.7.4.6 | - | -
ATP transport (reversible) | ADP [cytoplasm] + ATP [endoplasmic reticulum membrane] => ATP [cytoplasm] + ADP [endoplasmic reticulum membrane] | several | 2.7.4.6 | - | -
heme O monooxygenase (arm) | heme o + NADH + oxygen => pmet_r_0530 | mitochondrion | - | W0T6R0_KLUMD or (W0T8B4_KLUMD and W0T878_KLUMD) | -
heme O monooxygenase (No1) | pmet_r_0530 [mitochondrion] + 1.3643e-05 prot_W0T6R0 [cytoplasm] => H2O [mitochondrion] + heme a [mitochondrion] + NAD [mitochondrion] | several | - | W0T6R0_KLUMD | -
heme a transport | heme a [mitochondrion] => heme a [cytoplasm] | several | - | - | -
heme a transport (reversible) | heme a [cytoplasm] => heme a [mitochondrion] | several | - | - | -
heme O monooxygenase (No2) | 1.3643e-05 prot_W0T878 [cytoplasm] + 1.3643e-05 prot_W0T8B4 [cytoplasm] + pmet_r_0530 [mitochondrion] => H2O [mitochondrion] + heme a [mitochondrion] + NAD [mitochondrion] | several | - | W0T8B4_KLUMD and W0T878_KLUMD | -
Polyphosphate phosphohydrolase (reversible) (arm) | H+ + 2 phosphate => pmet_r_4333_REV | cytoplasm | - | W0TA54_KLUMD or W0TEQ7_KLUMD | -
Polyphosphate phosphohydrolase (reversible) (No1) | 1.8057e-09 prot_W0TA54 + pmet_r_4333_REV => H2O + polyphosphate | cytoplasm | - | W0TA54_KLUMD | -
Polyphosphate phosphohydrolase (arm) | H2O + polyphosphate => pmet_r_4333 | cytoplasm | - | W0TA54_KLUMD or W0TEQ7_KLUMD | -
Polyphosphate phosphohydrolase (No1) | pmet_r_4333 + 1.8057e-09 prot_W0TA54 => H+ + 2 phosphate | cytoplasm | - | W0TA54_KLUMD | -
Polyphosphate phosphohydrolase (No2) | pmet_r_4333 + 1.8057e-09 prot_W0TEQ7 => H+ + 2 phosphate | cytoplasm | - | W0TEQ7_KLUMD | -
Polyphosphate phosphohydrolase (reversible) (No2) | 1.8057e-09 prot_W0TEQ7 + pmet_r_4333_REV => H2O + polyphosphate | cytoplasm | - | W0TEQ7_KLUMD | -
draw_prot_W0T2F2 | 52.5856 prot_pool => prot_W0T2F2 | cytoplasm | - | W0T2F2_KLUMD | -
draw_prot_W0T2N8 | 11.5651 prot_pool => prot_W0T2N8 | cytoplasm | - | W0T2N8_KLUMD | -
draw_prot_W0T2P1 | 30.8773 prot_pool => prot_W0T2P1 | cytoplasm | - | W0T2P1_KLUMD | -
draw_prot_W0T2S9 | 71.2297 prot_pool => prot_W0T2S9 | cytoplasm | - | W0T2S9_KLUMD | -
draw_prot_W0T2Z0 | 86.9087 prot_pool => prot_W0T2Z0 | cytoplasm | - | W0T2Z0_KLUMD | -
draw_prot_W0T302 | 37.5296 prot_pool => prot_W0T302 | cytoplasm | - | W0T302_KLUMD | -
draw_prot_W0T3B0 | 128.859 prot_pool => prot_W0T3B0 | cytoplasm | - | W0T3B0_KLUMD | -
draw_prot_W0T3E2 | 56.4674 prot_pool => prot_W0T3E2 | cytoplasm | - | W0T3E2_KLUMD | -
draw_prot_W0T3G4 | 49.8941 prot_pool => prot_W0T3G4 | cytoplasm | - | W0T3G4_KLUMD | -
draw_prot_W0T3H5 | 44.4443 prot_pool => prot_W0T3H5 | cytoplasm | - | W0T3H5_KLUMD | -
draw_prot_W0T3L9 | 36.8722 prot_pool => prot_W0T3L9 | cytoplasm | - | W0T3L9_KLUMD | -
draw_prot_W0T3M6 | 82.2998 prot_pool => prot_W0T3M6 | cytoplasm | - | W0T3M6_KLUMD | -
draw_prot_W0T3P9 | 53.7457 prot_pool => prot_W0T3P9 | cytoplasm | - | W0T3P9_KLUMD | -
ATP:D-glucose 6-phosphotransferase (No1) | ATP + D-glucose + 4.9781e-06 prot_W0T3P9 => ADP + D-glucose 6-phosphate | cytoplasm | - | W0T3P9_KLUMD | -
D-glucose 6-phosphate transport (reversible) | D-glucose 6-phosphate [cytoplasm] => D-glucose 6-phosphate [extracellular] | several | - | - | -
D-glucose 6-phosphate transport | D-glucose 6-phosphate [extracellular] => D-glucose 6-phosphate [cytoplasm] | several | - | - | -
draw_prot_W0T3U2 | 137.918 prot_pool => prot_W0T3U2 | cytoplasm | - | W0T3U2_KLUMD | -
draw_prot_W0T3V9 | 53.4295 prot_pool => prot_W0T3V9 | cytoplasm | - | W0T3V9_KLUMD | -
draw_prot_W0T3Y2 | 50.846 prot_pool => prot_W0T3Y2 | cytoplasm | - | W0T3Y2_KLUMD | -
draw_prot_W0T3Z8 | 68.2261 prot_pool => prot_W0T3Z8 | cytoplasm | - | W0T3Z8_KLUMD | -
draw_prot_W0T427 | 134.603 prot_pool => prot_W0T427 | cytoplasm | - | W0T427_KLUMD | -
Manganese-transporting ATPase 1 (EC 3.6.3.-) (No1) | pmet_r_4181 [cytoplasm] + 7.8468e-07 prot_W0T427 [cytoplasm] => ADP [cytoplasm] + H+ [cytoplasm] + phosphate [cytoplasm] + Mn(2+) [endoplasmic reticulum] | several | - | W0T427_KLUMD | -
Manganese-transporting ATPase 1 (EC 3.6.3.-) (reversible) (arm) | ADP [cytoplasm] + H+ [cytoplasm] + phosphate [cytoplasm] + Mn(2+) [endoplasmic reticulum] => pmet_r_4181_REV [cytoplasm] | several | - | W0T427_KLUMD or W0T6C7_KLUMD | -
Manganese-transporting ATPase 1 (EC 3.6.3.-) (reversible) (No1) | 2.8842e-07 prot_W0T427 + pmet_r_4181_REV => ATP + H2O + Mn(2+) | cytoplasm | - | W0T427_KLUMD | -
Mn(2+) transport (reversible) | H+ [cytoplasm] + Mn(2+) [cytoplasm] => H+ [extracellular] + Mn(2+) [extracellular] | several | - | W0T5C5_KLUMD or W0TG91_KLUMD or W0TDL3_KLUMD or W0T933_KLUMD or W0T3S0_KLUMD or W0TF03_KLUMD | -
Mn(2+) transport | H+ [extracellular] + Mn(2+) [extracellular] => H+ [cytoplasm] + Mn(2+) [cytoplasm] | several | - | W0T5C5_KLUMD or W0TG91_KLUMD or W0TDL3_KLUMD or W0T933_KLUMD or W0T3S0_KLUMD or W0TF03_KLUMD | -
Manganese-transporting ATPase 1 (EC 3.6.3.-) (arm) | ATP + H2O + Mn(2+) => pmet_r_4181 | cytoplasm | - | W0T427_KLUMD or W0T6C7_KLUMD | -
Manganese-transporting ATPase 1 (EC 3.6.3.-) (No2) | pmet_r_4181 [cytoplasm] + 3.9683e-06 prot_W0T6C7 [cytoplasm] => ADP [cytoplasm] + H+ [cytoplasm] + phosphate [cytoplasm] + Mn(2+) [endoplasmic reticulum] | several | - | W0T6C7_KLUMD | -
Manganese-transporting ATPase 1 (EC 3.6.3.-) (reversible) (No2) | 8.1699e-06 prot_W0T6C7 + pmet_r_4181_REV => ATP + H2O + Mn(2+) | cytoplasm | - | W0T6C7_KLUMD | -
draw_prot_W0T470 | 25.7193 prot_pool => prot_W0T470 | cytoplasm | - | W0T470_KLUMD | -
draw_prot_W0T4A3 | 14.5676 prot_pool => prot_W0T4A3 | cytoplasm | - | W0T4A3_KLUMD | -
draw_prot_W0T4E8 | 104.705 prot_pool => prot_W0T4E8 | cytoplasm | - | W0T4E8_KLUMD | -
draw_prot_W0T4F1 | 42.3166 prot_pool => prot_W0T4F1 | cytoplasm | - | W0T4F1_KLUMD | -
draw_prot_W0T4F5 | 16.9683 prot_pool => prot_W0T4F5 | cytoplasm | - | W0T4F5_KLUMD | -
draw_prot_W0T4J0 | 45.7989 prot_pool => prot_W0T4J0 | cytoplasm | - | W0T4J0_KLUMD | -
draw_prot_W0T4J4 | 107.762 prot_pool => prot_W0T4J4 | cytoplasm | - | W0T4J4_KLUMD | -
draw_prot_W0T4J6 | 125.655 prot_pool => prot_W0T4J6 | cytoplasm | - | W0T4J6_KLUMD | -
draw_prot_W0T4N4 | 23.042 prot_pool => prot_W0T4N4 | cytoplasm | - | W0T4N4_KLUMD | -
draw_prot_W0T4N5 | 40.3759 prot_pool => prot_W0T4N5 | cytoplasm | - | W0T4N5_KLUMD | -
draw_prot_W0T4R5 | 61.5907 prot_pool => prot_W0T4R5 | cytoplasm | - | W0T4R5_KLUMD | -
draw_prot_W0T4S5 | 38.6642 prot_pool => prot_W0T4S5 | cytoplasm | - | W0T4S5_KLUMD | -
draw_prot_W0T4T5 | 42.5274 prot_pool => prot_W0T4T5 | cytoplasm | - | W0T4T5_KLUMD | -
draw_prot_W0T4Z7 | 54.9415 prot_pool => prot_W0T4Z7 | cytoplasm | - | W0T4Z7_KLUMD | -
draw_prot_W0T503 | 41.023 prot_pool => prot_W0T503 | cytoplasm | - | W0T503_KLUMD | -
draw_prot_W0T517 | 55.9269 prot_pool => prot_W0T517 | cytoplasm | - | W0T517_KLUMD | -
draw_prot_W0T534 | 34.8433 prot_pool => prot_W0T534 | cytoplasm | - | W0T534_KLUMD | -
urate:oxygen oxidoreductase (No1) | H2O + oxygen + urate + 1.5347e-05 prot_W0T534 => hydrogen peroxide + 5-hydroxyisourate | cytoplasm | - | W0T534_KLUMD | -
5-hydroxyisourate amidohydrolase (No1) | H2O + 5-hydroxyisourate + 1.1574e-05 prot_W0TCZ2 => H+ + 5-hydroxy-2-oxo-4-ureido-2,5-dihydro-1H-imidazole-5-carboxylate | cytoplasm | - | W0TCZ2_KLUMD | -
draw_prot_W0T536 | 58.4308 prot_pool => prot_W0T536 | cytoplasm | - | W0T536_KLUMD | -
draw_prot_W0T550 | 16.5383 prot_pool => prot_W0T550 | cytoplasm | - | W0T550_KLUMD | -
draw_prot_W0T570 | 34.713 prot_pool => prot_W0T570 | cytoplasm | - | W0T570_KLUMD | -
draw_prot_W0T5D1 | 45.5124 prot_pool => prot_W0T5D1 | cytoplasm | - | W0T5D1_KLUMD | -
draw_prot_W0T5D7 | 132.094 prot_pool => prot_W0T5D7 | cytoplasm | - | W0T5D7_KLUMD | -
draw_prot_W0T5F5 | 55.3301 prot_pool => prot_W0T5F5 | cytoplasm | - | W0T5F5_KLUMD | -
draw_prot_W0T5G3 | 61.8049 prot_pool => prot_W0T5G3 | cytoplasm | - | W0T5G3_KLUMD | -
draw_prot_W0T5G4 | 40.4237 prot_pool => prot_W0T5G4 | cytoplasm | - | W0T5G4_KLUMD | -
draw_prot_W0T5H5 | 140.365 prot_pool => prot_W0T5H5 | cytoplasm | - | W0T5H5_KLUMD | -
Calcium-transporting ATPase 2 (EC 3.6.3.8) (Vacuolar Ca(2+)-ATPase) (No1) | H2O [vacuole] + Ca(2+) [cytoplasm] + ATP [vacuole] + 7.8468e-07 prot_W0T5H5 [cytoplasm] => H+ [vacuole] + phosphate [vacuole] + Ca(2+) [vacuole] + ADP [vacuole] | several | - | W0T5H5_KLUMD | -
draw_prot_W0T5M1 | 30.3087 prot_pool => prot_W0T5M1 | cytoplasm | - | W0T5M1_KLUMD | -
draw_prot_W0T5N8 | 41.652 prot_pool => prot_W0T5N8 | cytoplasm | - | W0T5N8_KLUMD | -
draw_prot_W0T5N9 | 29.2952 prot_pool => prot_W0T5N9 | cytoplasm | - | W0T5N9_KLUMD | -
draw_prot_W0T5P9 | 37.7829 prot_pool => prot_W0T5P9 | cytoplasm | - | W0T5P9_KLUMD | -
draw_prot_W0T644 | 17.9705 prot_pool => prot_W0T644 | cytoplasm | - | W0T644_KLUMD | -
draw_prot_W0T657 | 178.223 prot_pool => prot_W0T657 | cytoplasm | - | W0T657_KLUMD | -
phosphatidyl-L-serine (1-16:0, 2-16:1) transport, ER membrane-Golgi membrane (No2) | pmet_r_3813 [endoplasmic reticulum membrane] + 1.0288e-10 prot_W0T657 [cytoplasm] => phosphatidyl-L-serine (1-16:0, 2-16:1) [Golgi membrane] | several | - | W0T657_KLUMD | -
phosphatidyl-L-serine (1-16:0, 2-16:1) transport, ER membrane-Golgi membrane (reversible) (arm) | phosphatidyl-L-serine (1-16:0, 2-16:1) => pmet_r_3813_REV | Golgi membrane | - | W0TIS0_KLUMD or W0T657_KLUMD | -
phosphatidyl-L-serine (1-16:0, 2-16:1) transport, ER membrane-Golgi membrane (reversible) (No1) | 1.0288e-10 prot_W0TIS0 [cytoplasm] + pmet_r_3813_REV [Golgi membrane] => phosphatidyl-L-serine (1-16:0, 2-16:1) [endoplasmic reticulum membrane] | several | - | W0TIS0_KLUMD | -
phosphatidyl-L-serine (1-16:0, 2-16:1) [endoplasmic reticulum membrane] SLIME rxn | phosphatidyl-L-serine (1-16:0, 2-16:1) [endoplasmic reticulum membrane] => 0.733964 phosphatidyl-L-serine backbone [endoplasmic reticulum membrane] + 0.256429 C16:0 chain [cytoplasm] + 0.254413 C16:1 chain [cytoplasm] | several | - | - | -
phosphatidyl-L-serine transport, ER membrane-cytoplasm | phosphatidyl-L-serine backbone [endoplasmic reticulum membrane] => phosphatidyl-L-serine backbone [cytoplasm] | several | - | - | -
phosphatidyl-L-serine transport, ER membrane-cytoplasm (reversible) | phosphatidyl-L-serine backbone [cytoplasm] => phosphatidyl-L-serine backbone [endoplasmic reticulum membrane] | several | - | - | -
phosphatidyl-L-serine (1-16:0, 2-16:1) transport, ER membrane-mitochondrial membrane | phosphatidyl-L-serine (1-16:0, 2-16:1) [endoplasmic reticulum membrane] => phosphatidyl-L-serine (1-16:0, 2-16:1) [mitochondrial membrane] | several | - | - | -
phosphatidyl-L-serine (1-16:0, 2-16:1) transport, ER membrane-mitochondrial membrane (reversible) | phosphatidyl-L-serine (1-16:0, 2-16:1) [mitochondrial membrane] => phosphatidyl-L-serine (1-16:0, 2-16:1) [endoplasmic reticulum membrane] | several | - | - | -
phosphatidyl-L-serine (1-16:0, 2-16:1) transport, ER membrane-vacuolar membrane | phosphatidyl-L-serine (1-16:0, 2-16:1) [endoplasmic reticulum membrane] => phosphatidyl-L-serine (1-16:0, 2-16:1) [vacuolar membrane] | several | - | - | -
phosphatidyl-L-serine (1-16:0, 2-16:1) transport, ER membrane-vacuolar membrane (reversible) | phosphatidyl-L-serine (1-16:0, 2-16:1) [vacuolar membrane] => phosphatidyl-L-serine (1-16:0, 2-16:1) [endoplasmic reticulum membrane] | several | - | - | -
phosphatidyl-L-serine (1-16:0, 2-16:1) transport, ER membrane-Golgi membrane (arm) | phosphatidyl-L-serine (1-16:0, 2-16:1) => pmet_r_3813 | endoplasmic reticulum membrane | - | W0TIS0_KLUMD or W0T657_KLUMD | -
phosphatidyl-L-serine (1-16:0, 2-16:1) transport, ER membrane-Golgi membrane (No1) | pmet_r_3813 [endoplasmic reticulum membrane] + 1.0288e-10 prot_W0TIS0 [cytoplasm] => phosphatidyl-L-serine (1-16:0, 2-16:1) [Golgi membrane] | several | - | W0TIS0_KLUMD | -
phosphatidyl-L-serine (1-16:0, 2-16:1) transport, ER membrane-cell envelope (No1) | phosphatidyl-L-serine (1-16:0, 2-16:1) [endoplasmic reticulum membrane] + 1.0288e-10 prot_W0TIS0 [cytoplasm] => phosphatidyl-L-serine (1-16:0, 2-16:1) [cell envelope] | several | - | W0TIS0_KLUMD | -